EMBL GEMs Micromonospora lupini str Lupac 08: Glycine and Serine Metabolism
Organism: Micromonospora lupini str Lupac 08
9 reactions and 11 genes.
The model file names no subsystems; reactions are grouped by the subsystem or pathway that their identifiers have in BiGG, VMH, KEGG or MetaCyc, so a group may be only a fragment of its pathway.

- NADP+ + D-Serine ⇌ 2-Aminomalonate semialdehyde + H+ + NADPH in the cytosol. D-serine dehydrogenase, encoded by WP_007465681.1.
- NADP+ + L-Serine ⇌ 2-Aminomalonate semialdehyde + H+ + NADPH in the cytosol. L-serine dehydrogenase (EC 1.1.1.276), encoded by WP_007459477.1 or WP_007465681.1.
- ATP + (R)-Glycerate → D-Glycerate 2-phosphate + ADP + H+ in the cytosol. Glycerate kinase (EC 2.7.1.31), encoded by WP_007463213.1.
- 3-Phospho-D-glycerate + NAD+ → 3-Phosphohydroxypyruvate + H+ + NADH in the cytosol. Phosphoglycerate dehydrogenase (EC 1.1.1.95), encoded by WP_007456368.1.
- 3-Phosphohydroxypyruvate + L-Glutamate → 2-Oxoglutarate + O-Phospho-L-serine in the cytosol. Phosphoserine transaminase (EC 2.6.1.52), encoded by WP_007454835.1.
- H2O + O-Phospho-L-serine → Phosphate + L-Serine in the cytosol. Phosphoserine phosphatase (L-serine) (EC 3.1.3.3), encoded by WP_007465607.1 or WP_007466054.1.
- L-Serine + 5,6,7,8-Tetrahydrofolate ⇌ Glycine + H2O + 5,10-Methylenetetrahydrofolate in the cytosol. Glycine hydroxymethyltransferase, reversible (EC 2.1.2.1), encoded by WP_007460592.1 or WP_007464531.1.
- L-Serine → Ammonium + Pyruvate in the cytosol. L-serine deaminase (EC 4.3.1.19), encoded by WP_007454858.1 or WP_039905469.1.
- NAD+ + L-Threonine → L-2-Amino-3-oxobutanoate + H+ + NADH in the cytosol. L-threonine dehydrogenase (EC 1.1.1.103), no gene assigned.

Genes: WP_007465681.1, WP_007460592.1, WP_007464531.1, WP_007463213.1, WP_007459477.1, WP_007456368.1, WP_007454835.1, WP_007465607.1, WP_007466054.1, WP_007454858.1, WP_039905469.1